A KEGG organism pathway
Organism: Ovis canadensis (bighorn sheep) (Eukaryotes > Animals > Mammals > Artiodactyla)
Projected from a reference pathway through KEGG orthologs, so not all of it need apply to this organism.
Only part of this genome's gene assignments is listed here.

## Reaction sequence 1
(1) Choline => Choline phosphate. ATP + Choline <=> ADP + Choline phosphate (R01021, EC 2.7.1.32). Catalysed by choline/ethanolamine kinase: CHKB (138437999).
(2) Choline phosphate => CDP-choline. CTP + Choline phosphate <=> Diphosphate + CDP-choline (R01890, EC 2.7.7.15). Catalysed by choline-phosphate cytidylyltransferase: PCYT1A (138422229), PCYT1B (138930176).
(3) CDP-choline => Phosphatidylcholine. CDP-choline + 1,2-Diacyl-sn-glycerol <=> CMP + Phosphatidylcholine (R01321, EC 2.7.8.2). Catalysed by choline/ethanolamine phosphotransferase: CEPT1 (138445643).

## Reaction sequence 2
(1) Ethanolamine => Ethanolamine phosphate. ATP + Ethanolamine <=> ADP + Ethanolamine phosphate (R01468, EC 2.7.1.82). Catalysed by ethanolamine kinase: ETNK2 (138415948), ETNK1 (138435944); choline/ethanolamine kinase: CHKB.
(2) Ethanolamine phosphate => CDP-ethanolamine. CTP + Ethanolamine phosphate <=> Diphosphate + CDP-ethanolamine (R02038, EC 2.7.7.14). Catalysed by ethanolamine-phosphate cytidylyltransferase: PCYT2 (138414459).
(3) CDP-ethanolamine => Phosphatidylethanolamine. CDP-ethanolamine + 1,2-Diacyl-sn-glycerol <=> CMP + Phosphatidylethanolamine (R02057, EC 2.7.8.1). Catalysed by choline/ethanolamine phosphotransferase: CEPT1.

## Further reactions
Phosphatidylserine => Phosphatidylethanolamine. Phosphatidylserine <=> Phosphatidylethanolamine + CO2 (R02055, EC 4.1.1.65). Catalysed by phosphatidylserine decarboxylase: PISD (138422364).
Choline => Acetylcholine. Acetyl-CoA + Choline <=> CoA + Acetylcholine (R01023, EC 2.3.1.6). Catalysed by choline O-acetyltransferase: CHAT (138429970).
Acetylcholine => Choline. Acetylcholine + H2O <=> Choline + Acetate (R01026, EC 3.1.1.7). Catalysed by acetylcholinesterase: ACHE (138429004).
Choline phosphate => Choline. Choline phosphate + H2O <=> Choline + Orthophosphate (R06871, EC 3.1.3.75). Catalysed by phosphoethanolamine/phosphocholine phosphatase: PHOSPHO1 (138415081).
Phosphatidylcholine => Phosphatidate. Phosphatidylcholine + H2O <=> Phosphatidate + Choline (R01310, EC 3.1.4.4). Catalysed by phospholipase D1/2: PLD2 (138414826), PLD1 (138423777); phospholipase D3/4: PLD3 (138418142), PLD4 (138423690).
Phosphatidate => 1,2-Diacyl-sn-glycerol. Phosphatidate + H2O <=> 1,2-Diacyl-sn-glycerol + Orthophosphate (R02239, EC 3.1.3.4). Catalysed by phospholipid phosphatase: PLPP1 (138422001), PLPP2 (138440335), PLPP3 (138441543); phosphatidate phosphatase LPIN: LPIN3 (138417737), LPIN2 (138428111), LPIN1 (138435467); diacylglycerol diphosphate phosphatase / phosphatidate phosphatase: PLPP4 (138427875), PLPP5 (138430956).
1,2-Diacyl-sn-glycerol => Phosphatidate. ATP + 1,2-Diacyl-sn-glycerol <=> ADP + Phosphatidate (R02240, EC 2.7.1.107). Catalysed by diacylglycerol kinase (ATP): DGKZ (138420677), DGKG (138422928), DGKA (138437537), DGKD (138437538), DGKB (138439176), DGKI (138439538), DGKQ (138442808), DGKH (138446449), DGKE (138447138), DGKK (138930719).
Phosphatidylcholine => 1-Acyl-sn-glycero-3-phosphocholine. Phosphatidylcholine + H2O <=> 1-Acyl-sn-glycero-3-phosphocholine + Fatty acid (R01315, EC 3.1.1.4). Catalysed by phospholipase B1, membrane-associated: PLB1 (138436758); cytosolic phospholipase A2: PLA2G4A (138415731), PLA2G4E (138443523), PLA2G4F (138443536), PLA2G4D (138444219), PLA2G4B (138444390); calcium-independent phospholipase A2: PLA2G6 (138436102).
1-Acyl-sn-glycero-3-phosphocholine => Phosphatidylcholine. Acyl-CoA + 1-Acyl-sn-glycero-3-phosphocholine <=> CoA + Phosphatidylcholine (R01318, EC 2.3.1.23). Catalysed by lysophospholipid acyltransferase: LPCAT4 (138444355); lysophospholipid acyltransferase 5: LPCAT3 (138435987).
1-Acyl-sn-glycero-3-phosphocholine => sn-Glycero-3-phosphocholine. 1-Acyl-sn-glycero-3-phosphocholine + H2O <=> sn-Glycero-3-phosphocholine + Fatty acid (R02746, EC 3.1.1.5). Catalysed by lysophospholipase III: PLA2G15 (138418641); phospholipase B1, membrane-associated: PLB1; lysophospholipid hydrolase: PNPLA7 (138435272), PNPLA6 (138440956).
sn-Glycero-3-phosphocholine => sn-Glycerol 3-phosphate + Choline. sn-Glycero-3-phosphocholine + H2O <=> Choline + sn-Glycerol 3-phosphate (R01030, EC 3.1.4.2). Catalysed by glycerophosphocholine phosphodiesterase GPCPD1: GPCPD1 (138417539); glycerophosphocholine phosphodiesterase: GDPD5 (138420050).
sn-Glycerol 3-phosphate <=> Glycerone phosphate. sn-Glycerol 3-phosphate + NAD+ <=> Glycerone phosphate + NADH + H+ (R00842, EC 1.1.1.8). Catalysed by glycerol-3-phosphate dehydrogenase (NAD+): GPD1L (138424434).
Glycerone phosphate => Acylglycerone phosphate. Acyl-CoA + Glycerone phosphate <=> CoA + Acylglycerone phosphate (R01013, EC 2.3.1.42). Catalysed by glyceronephosphate O-acyltransferase: GNPAT (138430412).
1-Acyl-sn-glycerol 3-phosphate => Phosphatidate. Phosphatidate + CoA <=> 1-Acyl-sn-glycerol 3-phosphate + Acyl-CoA (R02241, EC 2.3.1.51). Catalysed by lysocardiolipin and lysophospholipid acyltransferase: LCLAT1 (138436761); lysophosphatidic acid acyltransferase / lysophosphatidylinositol acyltransferase: AGPAT3 (138436329); lysophosphatidiate acyltransferase: AGPAT5 (138430980).
sn-Glycerol 3-phosphate <=> Glycerone phosphate. sn-Glycerol 3-phosphate + FAD <=> Glycerone phosphate + FADH2 (R00848, EC 1.1.5.3). Catalysed by glycerol-3-phosphate dehydrogenase: GPD2 (138432806).
CDP-glycerol => sn-Glycerol 3-phosphate. CDP-glycerol + H2O <=> CMP + sn-Glycerol 3-phosphate (R00855, EC 3.6.1.16). Catalysed by manganese-dependent ADP-ribose/CDP-alcohol diphosphatase: ADPRM (138447518).
2-Acyl-sn-glycero-3-phosphocholine => sn-Glycero-3-phosphocholine. 2-Acyl-sn-glycero-3-phosphocholine + H2O <=> sn-Glycero-3-phosphocholine + Fatty acid (R02747, EC 3.1.1.5). Catalysed by lysophospholipase II: LYPLA2 (138434381); phospholipase B1, membrane-associated: PLB1; lysophospholipid hydrolase: PNPLA7, PNPLA6.
Phosphatidylethanolamine => Phosphatidate. Phosphatidylethanolamine + H2O <=> Ethanolamine + Phosphatidate (R02051, EC 3.1.4.4). Catalysed by phospholipase D1/2: PLD2, PLD1; phospholipase D3/4: PLD3, PLD4.
Phosphatidylethanolamine => Ethanolamine phosphate + 1,2-Diacyl-sn-glycerol. Phosphatidylethanolamine + H2O <=> 1,2-Diacyl-sn-glycerol + Ethanolamine phosphate (R02052, EC 3.1.4.62). Catalysed by sphingomyelin synthase / ceramide phosphoethanolamine synthase / phosphatidylethanolamine phospholipase C: SGMS1 (138427836), SGMS2 (138442330); ceramide phosphoethanolamine synthase / phosphatidylethanolamine phospholipase C: SAMD8 (138430184).
Ethanolamine phosphate => Acetaldehyde. Ethanolamine phosphate + H2O <=> Acetaldehyde + Ammonia + Orthophosphate (R00748, EC 4.2.3.2). Catalysed by ethanolamine-phosphate phospho-lyase: ETNPPL (138442092).
Ethanolamine phosphate => Ethanolamine. Ethanolamine phosphate + H2O <=> Ethanolamine + Orthophosphate (R06870, EC 3.1.3.75). Catalysed by phosphoethanolamine/phosphocholine phosphatase: PHOSPHO1.
Phosphatidylethanolamine => 1-Acyl-sn-glycero-3-phosphoethanolamine. Phosphatidylethanolamine + H2O <=> 1-Acyl-sn-glycero-3-phosphoethanolamine + Fatty acid (R02053, EC 3.1.1.4). Catalysed by phospholipase B1, membrane-associated: PLB1; cytosolic phospholipase A2: PLA2G4A, PLA2G4E, PLA2G4F, PLA2G4D, PLA2G4B; calcium-independent phospholipase A2: PLA2G6.
1-Acyl-sn-glycero-3-phosphoethanolamine => sn-Glycero-3-phosphoethanolamine. 1-Acyl-sn-glycero-3-phosphoethanolamine + H2O <=> Fatty acid + sn-Glycero-3-phosphoethanolamine (R03416, EC 3.1.1.5). Catalysed by phospholipase B1, membrane-associated: PLB1; lysophospholipid hydrolase: PNPLA7, PNPLA6.
sn-Glycero-3-phosphoethanolamine => Ethanolamine + sn-Glycerol 3-phosphate. sn-Glycero-3-phosphoethanolamine + H2O <=> Ethanolamine + sn-Glycerol 3-phosphate (R01470, EC 3.1.4.2). Catalysed by glycerophosphocholine phosphodiesterase GPCPD1: GPCPD1; glycerophosphocholine phosphodiesterase: GDPD5.
1-Acyl-sn-glycero-3-phosphoethanolamine => Phosphatidylethanolamine. Phosphatidylethanolamine + CoA <=> 1-Acyl-sn-glycero-3-phosphoethanolamine + Acyl-CoA (R04480, EC 2.3.1.23). Catalysed by lysophospholipid acyltransferase: LPCAT4; lysophospholipid acyltransferase 5: LPCAT3.
2-Acyl-sn-glycero-3-phosphoethanolamine => sn-Glycero-3-phosphoethanolamine. 2-Acyl-sn-glycero-3-phosphoethanolamine + H2O <=> Fatty acid + sn-Glycero-3-phosphoethanolamine (R03417, EC 3.1.1.5). Catalysed by lysophospholipase II: LYPLA2; phospholipase B1, membrane-associated: PLB1; lysophospholipid hydrolase: PNPLA7, PNPLA6.
CDP-diacylglycerol => Phosphatidylglycerophosphate. CDP-diacylglycerol + sn-Glycerol 3-phosphate <=> CMP + Phosphatidylglycerophosphate (R01801, EC 2.7.8.5). Catalysed by CDP-diacylglycerol---glycerol-3-phosphate 3-phosphatidyltransferase: PGS1 (138414486).
CDP-diacylglycerol + Phosphatidylglycerol => Cardiolipin. Phosphatidylglycerol + CDP-diacylglycerol <=> Cardiolipin + CMP (R02030, EC 2.7.8.41). Catalysed by cardiolipin synthase (CMP-forming): CRLS1 (138417011).
Monolysocardiolipin => Cardiolipin. Acyl-CoA + Monolysocardiolipin <=> CoA + Cardiolipin (R09037, EC 2.3.1.-). Catalysed by lysocardiolipin and lysophospholipid acyltransferase: LCLAT1.
CDP-diacylglycerol => 1-Phosphatidyl-D-myo-inositol. CDP-diacylglycerol + myo-Inositol <=> CMP + 1-Phosphatidyl-D-myo-inositol (R01802, EC 2.7.8.11). Catalysed by CDP-diacylglycerol--inositol 3-phosphatidyltransferase: CDIPT (138428823).
1-Acylglycerophosphoinositol => 1-Phosphatidyl-D-myo-inositol. Acyl-CoA + 1-Acylglycerophosphoinositol <=> CoA + 1-Phosphatidyl-D-myo-inositol (R09034, EC 2.3.1.-). Catalysed by lysocardiolipin and lysophospholipid acyltransferase: LCLAT1; lysophospholipid acyltransferase 7: MBOAT7 (138419328); lysophosphatidic acid acyltransferase / lysophosphatidylinositol acyltransferase: AGPAT3.
1-Acyl-sn-glycero-3-phosphoserine => Phosphatidylserine. Acyl-CoA + 1-Acyl-sn-glycero-3-phosphoserine <=> CoA + Phosphatidylserine (R09035, EC 2.3.1.-). Catalysed by lysophospholipid acyltransferase: LPCAT4; lysophospholipid acyltransferase 5: LPCAT3.
1-Acyl-sn-glycero-3-phosphoglycerol => Phosphatidylglycerol. Acyl-CoA + 1-Acyl-sn-glycero-3-phosphoglycerol <=> CoA + Phosphatidylglycerol (R09036, EC 2.3.1.-). Catalysed by lysophospholipid acyltransferase: LPCAT4; lysocardiolipin and lysophospholipid acyltransferase: LCLAT1; lysophosphatidylglycerol acyltransferase 1: LPGAT1 (138415751).

This pathway is Glycerophospholipid metabolism - Ovis canadensis (bighorn sheep).
KEGG pathway ocan00564
Class: Metabolism > Lipid metabolism

## Modules complete in this genome
Phosphatidylcholine (PC) biosynthesis, choline => PC (M00090)
Phosphatidylethanolamine (PE) biosynthesis, ethanolamine => PE (M00092)
